EMBL GEMs Deefgea rivuli DSM 18356: Glycolysis / Gluconeogenesis
Organism: Deefgea rivuli DSM 18356
19 reactions and 25 genes.
The model file names no subsystems; reactions are grouped by the subsystem or pathway that their identifiers have in BiGG, VMH, KEGG or MetaCyc, so a group may be only a fragment of its pathway.

reaction | equation | compartment | EC | gene rule | PMID
ENO: Enolase | D-Glycerate 2-phosphate <-> H2O + Phosphoenolpyruvate | cytosol | 4.2.1.11 | WP_027467472.1 | -
PYK: Pyruvate kinase | ADP + H+ + Phosphoenolpyruvate -> ATP + Pyruvate | cytosol | 2.7.1.40 | WP_027467924.1 or WP_027469217.1 | -
PDH: Pyruvate dehydrogenase | CoA + NAD+ + Pyruvate -> Acetyl-CoA + CO2 + NADH | cytosol | 2.3.1.12 | WP_027467339.1 and WP_027469257.1 and WP_027469258.1 | -
POR_syn: Pyruvate-ferredoxin oxidoreductase | CoA + Pyruvate + 2 Oxidized ferredoxin -> Acetyl-CoA + CO2 + H+ + 2 Reduced ferredoxin | cytosol | 1.2.7.1, 1.2.7.11 | - | -
PPS: Phosphoenolpyruvate synthase | ATP + H2O + Pyruvate -> AMP + 2 H+ + Phosphoenolpyruvate + Phosphate | cytosol | 2.7.9.2 | WP_027467637.1 | -
FBA: Fructose-bisphosphate aldolase | D-Fructose 1,6-bisphosphate <-> Dihydroxyacetone phosphate + Glyceraldehyde 3-phosphate | cytosol | 4.1.2.13 | WP_027467815.1 | -
TPI: Triose-phosphate isomerase | Dihydroxyacetone phosphate <-> Glyceraldehyde 3-phosphate | cytosol | 5.3.1.1 | WP_027467782.1 or WP_051534406.1 | -
GAPD: Glyceraldehyde-3-phosphate dehydrogenase | Glyceraldehyde 3-phosphate + NAD+ + Phosphate <-> 3-Phospho-D-glyceroyl phosphate + H+ + NADH | cytosol | 1.2.1.59 | WP_027469250.1 or WP_027469699.1 | -
PGK: Phosphoglycerate kinase | 3-Phospho-D-glycerate + ATP <-> 3-Phospho-D-glyceroyl phosphate + ADP | cytosol | 2.7.2.3 | WP_027467782.1 | -
FBP: Fructose-bisphosphatase | D-Fructose 1,6-bisphosphate + H2O -> D-Fructose 6-phosphate + Phosphate | cytosol | 3.1.3.11 | WP_084282444.1 | -
PGI: Glucose-6-phosphate isomerase | D-Glucose 6-phosphate <-> D-Fructose 6-phosphate | cytosol | 5.3.1.9 | WP_027469256.1 | -
HEX1: Hexokinase (D-glucose:ATP) | ATP + D-Glucose -> ADP + D-Glucose 6-phosphate + H+ | cytosol | 2.7.1.2 | WP_035852037.1 | -
PGM: Phosphoglycerate mutase | D-Glycerate 2-phosphate <-> 3-Phospho-D-glycerate | cytosol | 5.4.2.12 | WP_027468405.1 or WP_027469568.1 or WP_084282216.1 | -
GLBRAN2: 1,4-alpha-glucan branching enzyme (glycogen -> bglycogen) | Glycogen -> Branching glycogen | cytosol | 2.4.1.18 | WP_035853796.1 | -
GLCP2: Glycogen phosphorylase | Branching glycogen + Phosphate -> D-Glucose 1-phosphate | cytosol | 2.4.1.1 | WP_027469570.1 | -
GLGC: Glucose-1-phosphate adenylyltransferase | ATP + D-Glucose 1-phosphate + H+ -> ADPglucose + Diphosphate | cytosol | 2.7.7.27 | WP_027468022.1 or WP_027469572.1 | -
GLCS1: Glycogen synthase (ADPGlc) | ADPglucose -> ADP + Glycogen + H+ | cytosol | 2.4.1.21 | WP_027469571.1 or WP_027469847.1 | -
GLCP: Glycogen phosphorylase | Glycogen + Phosphate -> D-Glucose 1-phosphate | cytosol | - | WP_027469570.1 | -
GLDBRAN2: Glycogen debranching enzyme (bglycogen -> glycogen) | Branching glycogen -> Glycogen | cytosol | 2.4.1.18 | WP_027469574.1 | -

Genes: WP_027467472.1, WP_027467815.1, WP_084282444.1, WP_027469250.1, WP_027469699.1, WP_035853796.1, WP_027469570.1, WP_027469571.1, WP_027469847.1, WP_027469574.1, WP_027468022.1, WP_027469572.1, WP_035852037.1, WP_027467339.1, WP_027469257.1, WP_027469258.1, WP_027469256.1, WP_027467782.1, WP_027468405.1, WP_027469568.1, WP_084282216.1, WP_027467637.1, WP_027467924.1, WP_027469217.1, WP_051534406.1